Organism: Candidatus Korarchaeum cryptofilum OPF8, genome GCF_000019605.1 (Other_Archaea); 1 of 11 orthologous groups of one pathway present.

- Rfe, UDP-N-acetylmuramyl pentapeptide phosphotransferase/UDP-N-acetylglucosamine-1-phosphate transferase (COG0472; EC 2.7.8.13): KCR_RS07545 (WP_012310087.1, 302 aa), KCR_RS07550 (WP_012310088.1, 325 aa)
Not found in this genome: MurA (COG0766), MurB (COG0812), MurC (COG0773), MurD (COG0771), MurE (COG0769), MurF (COG0770), MurG (COG0707), MurI (COG0796), DdlA (COG1181), Alr (COG0787)

Pathway or system: Mureine biosynthesis.
